# Histidine metabolism - Streptococcus ilei I-P16
KEGG pathway sip00340
Organism: Streptococcus ilei I-P16 (Prokaryotes > Bacteria > Bacilli > Streptococcus)
The steps and any description are KEGG's general ones. This genome's genes are matched to them by orthology.
Class: Metabolism > Amino acid metabolism

## Histidine degradation, histidine => N-formiminoglutamate => glutamate (module M00045, complete in this genome)
Step 1: L-Histidine => Urocanate. L-Histidine <=> Urocanate + Ammonia (R01168, EC 4.3.1.3). Catalysed by histidine ammonia-lyase: N597_07410.
Step 2: Urocanate => 4-Imidazolone-5-propanoate. 4-Imidazolone-5-propanoate <=> Urocanate + H2O (R02914, EC 4.2.1.49). Catalysed by urocanate hydratase: N597_07380.
Step 3: 4-Imidazolone-5-propanoate => N-Formimino-L-glutamate. 4-Imidazolone-5-propanoate + H2O <=> N-Formimino-L-glutamate (R02288, EC 3.5.2.7). Catalysed by imidazolonepropionase: N597_07375.
Step 4: N-Formimino-L-glutamate => N-Formyl-L-glutamate. Reaction R02286. No gene is listed for this step.
Step 5: N-Formyl-L-glutamate => L-Glutamate. Reaction R00525. No gene is listed for this step.
* Alternative to steps 4-5: N-Formimino-L-glutamate => L-Glutamate. N-Formimino-L-glutamate + H2O <=> L-Glutamate + Formamide (R02285, EC 3.5.3.8). Catalysed by formiminoglutamase: N597_07415. Alternatively: 5-Formiminotetrahydrofolate + L-Glutamate <=> Tetrahydrofolate + N-Formimino-L-glutamate (R02287, EC 2.1.2.5). Catalysed by glutamate formiminotransferase / 5-formyltetrahydrofolate cyclo-ligase: N597_07385.

## Compounds on the reference map, across all species
L-Glutamate; 2-Oxoglutarate; L-Aspartate; 5-Phospho-alpha-D-ribose 1-diphosphate; L-Histidine; Carnosine; Histamine; N-Formimino-L-glutamate; Urocanate; L-Histidinol; N-Formyl-L-aspartate; N-Formyl-L-glutamate; L-Histidinol phosphate; N(pi)-Methyl-L-histidine; beta-Alanyl-N(pi)-methyl-L-histidine; 3-(Imidazol-4-yl)-2-oxopropyl phosphate; L-Histidinal; 1-(5-Phospho-D-ribosyl)-ATP; Phosphoribosyl-AMP; Imidazole-4-acetate; Imidazol-5-yl-pyruvate; N-Formimino-L-aspartate; 4-Imidazolone-5-propanoate; 1-(5-Phosphoribosyl)imidazole-4-acetate; D-erythro-1-(Imidazol-4-yl)glycerol 3-phosphate; 1-(5'-Phosphoribosyl)-5-amino-4-imidazolecarboxamide; 5-(5-Phospho-D-ribosylaminoformimino)-1-(5-phosphoribosyl)-imidazole-4-carboxamide; N-(5'-Phospho-D-1'-ribulosylformimino)-5-amino-1-(5''-phospho-D-ribosyl)-4-imidazolecarboxamide; N-Methylhistamine; Imidazole-4-acetaldehyde; (1-Ribosylimidazole)-4-acetate; 4-Imidazolone-5-acetate; 4-(beta-Acetylaminoethyl)imidazole; Hydantoin-5-propionate; Imidazole lactate; Ergothioneine; Thiourocanic acid; 4-Oxoglutaramate; Hercynine; Methylimidazole acetaldehyde; Methylimidazoleacetic acid; N-Carbamyl-L-glutamate; Isoglutamine; Formylisoglutamine; Dihydrourocanate; S-(Hercyn-2-yl)-L-cysteine S-oxide; gamma-L-Glutamyl-S-(hercyn-2-yl)-L-cysteine S-oxide

## Modules complete in this genome
* Histidine degradation, histidine => N-formiminoglutamate => glutamate (M00045)

## Related pathways
* Pentose phosphate pathway; Purine metabolism; Alanine, aspartate and glutamate metabolism
